Glycolysis in Falcunculus frontatus

Class: Carbohydrate degradation. Proteins placed by automatic annotation (unreviewed entries).

Sub-pathway: D-glyceraldehyde 3-phosphate and glycerone phosphate from D-glucose
Step 1 of 4: hexokinase (EC 2.7.1.1); glucokinase (EC 2.7.1.2). Genes: Hk2 (FALFRO_R11594, A0A7K6KTJ6), Hk1 (FALFRO_R07627, A0A7K6LUW5)
  D-glucose + ATP = D-glucose 6-phosphate + ADP + H(+) [RHEA:17825]
  a D-hexose + ATP = a D-hexose 6-phosphate + ADP + H(+) [RHEA:22740]
  D-fructose + ATP = D-fructose 6-phosphate + ADP + H(+) [RHEA:16125]
Step 1 of 4: hexokinase (EC 2.7.1.1); glucokinase (EC 2.7.1.2); mannokinase (EC 2.7.1.7). Genes: Gck (FALFRO_R00753, A0A7K6KRF0)
  D-glucose + ATP = D-glucose 6-phosphate + ADP + H(+) [RHEA:17825]
  a D-hexose + ATP = a D-hexose 6-phosphate + ADP + H(+) [RHEA:22740]
  D-fructose + ATP = D-fructose 6-phosphate + ADP + H(+) [RHEA:16125]
  D-mannose + ATP = D-mannose 6-phosphate + ADP + H(+) [RHEA:11028]
Step 2 of 4: glucose-6-phosphate isomerase (EC 5.3.1.9). Genes: Gpi (FALFRO_R01158, A0A7K6LGV7)
  alpha-D-glucose 6-phosphate = beta-D-fructose 6-phosphate [RHEA:11816]
Step 3 of 4: 6-phosphofructokinase (EC 2.7.1.11). Genes: Pfkm (FALFRO_R07247, A0A7K6L346), Pfkp (FALFRO_R08491, A0A7K6L6Z9), Pfkl_0 (FALFRO_R11523, A0A7K6LCW1), Pfkl_1 (FALFRO_R11525, A0A7K6LFN8)
  beta-D-fructose 6-phosphate + ATP = beta-D-fructose 1,6-bisphosphate + ADP + H(+) [RHEA:16109]
Step 4 of 4: fructose-bisphosphate aldolase (EC 4.1.2.13). Genes: Aldoc (FALFRO_R07947, A0A7K6KTM5), Aldob (FALFRO_R13163, A0A7K6LE90)
  beta-D-fructose 1,6-bisphosphate = D-glyceraldehyde 3-phosphate + dihydroxyacetone phosphate [RHEA:14729]

Sub-pathway: D-glyceraldehyde 3-phosphate from glycerone phosphate
Step 1 of 1: triose-phosphate isomerase (EC 5.3.1.1); methylglyoxal synthase (EC 4.2.3.3). Genes: Tpi1 (FALFRO_R01898, A0A7K6LQB5)
  D-glyceraldehyde 3-phosphate = dihydroxyacetone phosphate [RHEA:18585]
  dihydroxyacetone phosphate = methylglyoxal + phosphate [RHEA:17937]

Sub-pathway: pyruvate from D-glyceraldehyde 3-phosphate
Step 1 of 5: glyceraldehyde-3-phosphate dehydrogenase (phosphorylating) (EC 1.2.1.12); glyceraldehyde-3-phosphate dehydrogenase (NAD(P)(+)) (phosphorylating) (EC 1.2.1.59). Genes: Gapdh (FALFRO_R04975, A0A7K6L811)
  D-glyceraldehyde 3-phosphate + phosphate + NAD(+) = (2R)-3-phospho-glyceroyl phosphate + NADH + H(+) [RHEA:10300]
  S-nitroso-L-cysteinyl-[GAPDH] + L-cysteinyl-[protein] = L-cysteinyl-[GAPDH] + S-nitroso-L-cysteinyl-[protein] [RHEA:66684]
Step 2 of 5: phosphoglycerate kinase (EC 2.7.2.3). Genes: Pgk (FALFRO_R02355, A0A7K6LFT4)
  (2R)-3-phosphoglycerate + ATP = (2R)-3-phospho-glyceroyl phosphate + ADP [RHEA:14801]
Step 4 of 5: phosphopyruvate hydratase (EC 4.2.1.11). Genes: Eno1 (FALFRO_R02476, A0A7K6LWK9)
  (2R)-2-phosphoglycerate = phosphoenolpyruvate + H2O [RHEA:10164]
Step 5 of 5: pyruvate kinase (EC 2.7.1.40). Genes: Pkm (FALFRO_R07971, A0A7K6LD36)
  pyruvate + ATP = phosphoenolpyruvate + ADP + H(+) [RHEA:18157]

Not placed at a step:
Other members. Genes: Eno4 (FALFRO_R08305, A0A7K6L9T1), Eno2 (FALFRO_R01899, A0A7K6LPE3), Aldoa (FALFRO_R15352, A0A7K6LYB6)
